Pathway: Caffeine metabolism - Anastrepha ludens (Mexican fruit fly)
KEGG pathway alud00232
Organism: Anastrepha ludens (Mexican fruit fly) (Eukaryotes > Animals > Insects > Diptera)
Projected from a reference pathway through KEGG orthologs, so not all of it need apply to this organism.
Class: Metabolism > Biosynthesis of other secondary metabolites

[Reactions]
1-Methylxanthine => 1-Methyluric acid. 1-Methylxanthine + H2O + Oxygen <=> 1-Methyluric acid + Hydrogen peroxide (R07942, EC 1.17.3.2). Catalysed by xanthine dehydrogenase/oxidase: ry (128855376), AOX1 (128861253), 128861267, 128861272, 128863105, 128863119.
1,3,7-Trimethyluric acid => 3,6,8-Trimethylallantoin. 1,3,7-Trimethyluric acid + Oxygen + 2 H2O <=> 3,6,8-Trimethylallantoin + CO2 + Hydrogen peroxide (R07981, EC 1.7.3.3). Catalysed by urate oxidase: Uro (128863003), 128864378.
1,7-Dimethylxanthine => 1,7-Dimethyluric acid. 1,7-Dimethylxanthine + Oxygen + H2O <=> 1,7-Dimethyluric acid + Hydrogen peroxide (R07977, EC 1.17.3.2). Catalysed by xanthine dehydrogenase/oxidase: ry, AOX1, 128861267, 128861272, 128863105, 128863119.
Theobromine => 3,7-Dimethyluric acid. Theobromine + H2O + Oxygen <=> 3,7-Dimethyluric acid + Hydrogen peroxide (R07978, EC 1.17.3.2). Catalysed by xanthine dehydrogenase/oxidase: ry, AOX1, 128861267, 128861272, 128863105, 128863119.
7-Methylxanthine => 7-Methyluric acid. 7-Methylxanthine + Oxygen + H2O <=> 7-Methyluric acid + Hydrogen peroxide (R07979, EC 1.17.3.2). Catalysed by xanthine dehydrogenase/oxidase: ry, AOX1, 128861267, 128861272, 128863105, 128863119.
